Organism: Solanum lycopersicum
Source: MapMan bin assignment (MapMan store resource 539)

Genes assigned to this bin (3):
- LOC101247341 (xyloglucan galactosyltransferase XLT2)
- LOC101251138 (xyloglucan galactosyltransferase XLT2)
- LOC101263331 (xyloglucan galactosyltransferase XLT2)

MapMan bin: Cell wall organisation > hemicellulose > xyloglucan > biosynthesis > galactosyltransferase (XLT2)
Identifier: 21.2.1.1.6
Parent bin: Cell wall organisation > hemicellulose > xyloglucan > biosynthesis
